NADH dehydrogenase in Herpetosiphon aurantiacus DSM 785

Genome GCA_000018565.1 (Chloroflexota); 13 of 15 orthologous groups present.

- NuoB, NADH:ubiquinone oxidoreductase 20 kD subunit (chain B) or related Fe-S oxidoreductase (COG0377; EC 7.1.1.2): Haur_3080 (ABX05718.1, 179 aa), Haur_4981 (ABX07611.1, 250 aa)
  a ubiquinone + NADH + 5 H(+)(in) = a ubiquinol + NAD(+) + 4 H(+)(out)
- NuoD, NADH:ubiquinone oxidoreductase 49 kD subunit (chain D) (COG0649; EC 7.1.1.2): Haur_3082 (ABX05720.1, 422 aa), Haur_4983 (ABX07613.1, 370 aa)
  a ubiquinone + NADH + 5 H(+)(in) = a ubiquinol + NAD(+) + 4 H(+)(out)
- NuoK, NADH:ubiquinone oxidoreductase subunit 11 or 4L (chain K) (COG0713; EC 7.1.1.2): Haur_3214 (ABX05851.1, 100 aa), Haur_4987 (ABX07617.1, 105 aa)
  a ubiquinone + NADH + 5 H(+)(in) = a ubiquinol + NAD(+) + 4 H(+)(out)
- NuoA, NADH:ubiquinone oxidoreductase subunit 3 (chain A) (COG0838; EC 7.1.1.2): Haur_3079 (ABX05717.1, 129 aa), Haur_4980 (ABX07610.1, 118 aa)
  a ubiquinone + NADH + 5 H(+)(in) = a ubiquinol + NAD(+) + 4 H(+)(out)
- NuoJ, NADH:ubiquinone oxidoreductase subunit 6 (chain J) (COG0839; EC 7.1.1.2): Haur_3215 (ABX05852.1, 174 aa), Haur_4986 (ABX07616.1, 220 aa)
  a ubiquinone + NADH + 5 H(+)(in) = a ubiquinol + NAD(+) + 4 H(+)(out)
- NuoC, NADH:ubiquinone oxidoreductase 27 kD subunit (chain C) (COG0852; EC 7.1.1.2): Haur_3081 (ABX05719.1, 171 aa), Haur_4982 (ABX07612.1, 178 aa)
  a ubiquinone + NADH + 5 H(+)(in) = a ubiquinol + NAD(+) + 4 H(+)(out)
- NuoH, NADH:ubiquinone oxidoreductase subunit 1 (chain H) (COG1005; EC 7.1.1.2): Haur_3088 (ABX05726.1, 357 aa), Haur_4985 (ABX07615.1, 413 aa)
  a ubiquinone + NADH + 5 H(+)(in) = a ubiquinol + NAD(+) + 4 H(+)(out)
- NuoN, NADH:ubiquinone oxidoreductase subunit 2 (chain N) (COG1007; EC 7.1.1.2): Haur_1637 (ABX04280.1, 484 aa), Haur_3211 (ABX05848.1, 491 aa), Haur_4991 (ABX07621.1, 539 aa)
  a ubiquinone + NADH + 5 H(+)(in) = a ubiquinol + NAD(+) + 4 H(+)(out)
- NuoM, NADH:ubiquinone oxidoreductase subunit 4 (chain M) (COG1008; EC 7.1.1.2): Haur_3212 (ABX05849.1, 517 aa), Haur_4989 (ABX07619.1, 565 aa), Haur_4990 (ABX07620.1, 504 aa)
  a ubiquinone + NADH + 5 H(+)(in) = a ubiquinol + NAD(+) + 4 H(+)(out)
- NuoL, Membrane H+-translocase/NADH:ubiquinone oxidoreductase subunit 5 (chain L)/Multisubunit Na+/H+ antiporter, MnhA subunit (COG1009; EC 7.1.1.2): Haur_3213 (ABX05850.1, 683 aa), Haur_4988 (ABX07618.1, 736 aa)
  a ubiquinone + NADH + 5 H(+)(in) = a ubiquinol + NAD(+) + 4 H(+)(out)
- NuoI, Formate hydrogenlyase subunit 6/NADH:ubiquinone oxidoreductase 23 kD subunit (chain I) (COG1143; EC 7.1.1.2): Haur_1296 (ABX03944.1, 84 aa), Haur_3216 (ABX05853.1, 168 aa), Haur_4984 (ABX07614.1, 330 aa)
  a ubiquinone + NADH + 5 H(+)(in) = a ubiquinol + NAD(+) + 4 H(+)(out)
- NuoF, NADH:ubiquinone oxidoreductase, NADH-binding 51 kD subunit (chain F) (COG1894; EC 7.1.1.2): Haur_3084 (ABX05722.1, 422 aa)
  a ubiquinone + NADH + 5 H(+)(in) = a ubiquinol + NAD(+) + 4 H(+)(out)
- NuoE, NADH:ubiquinone oxidoreductase 24 kD subunit (chain E) (COG1905; EC 7.1.1.2): Haur_3083 (ABX05721.1, 174 aa)
  a ubiquinone + NADH + 5 H(+)(in) = a ubiquinol + NAD(+) + 4 H(+)(out)
Not found in this genome: NuoG (COG1034), NDUFA12 (COG3761)
